Peptidoglycan biosynthesis - Paramicrobacterium chengjingii
KEGG pathway mchn00550
Organism: Paramicrobacterium chengjingii (Prokaryotes > Bacteria > Actinomycetota > Paramicrobacterium)
The steps and any description are KEGG's general ones. This genome's genes are matched to them by orthology.
Class: Metabolism > Glycan biosynthesis and metabolism

Reactions
* UDP-N-acetyl-alpha-D-glucosamine => UDP-N-acetyl-3-(1-carboxyvinyl)-D-glucosamine. Phosphoenolpyruvate + UDP-N-acetyl-alpha-D-glucosamine <=> UDP-N-acetyl-3-(1-carboxyvinyl)-D-glucosamine + Orthophosphate (R00660, EC 2.5.1.7). Catalysed by UDP-N-acetylglucosamine 1-carboxyvinyltransferase: murA (HCR76_07035).
* UDP-N-acetyl-3-(1-carboxyvinyl)-D-glucosamine => UDP-N-acetylmuramate. UDP-N-acetylmuramate + NAD+ <=> UDP-N-acetyl-3-(1-carboxyvinyl)-D-glucosamine + NADH + H+ (R03191, EC 1.3.1.98). Catalysed by UDP-N-acetylmuramate dehydrogenase: HCR76_02810.
* UDP-N-acetylmuramate => UDP-N-acetylmuramoyl-L-alanine. ATP + UDP-N-acetylmuramate + L-Alanine <=> ADP + Orthophosphate + UDP-N-acetylmuramoyl-L-alanine (R03193, EC 6.3.2.8). Catalysed by UDP-N-acetylmuramate--alanine ligase: murC (HCR76_07550).
* UDP-N-acetylmuramoyl-L-alanine => UDP-N-acetylmuramoyl-L-alanyl-D-glutamate. ATP + UDP-N-acetylmuramoyl-L-alanine + D-Glutamate <=> ADP + Orthophosphate + UDP-N-acetylmuramoyl-L-alanyl-D-glutamate (R02783, EC 6.3.2.9). Catalysed by UDP-N-acetylmuramoylalanine--D-glutamate ligase: HCR76_07535.
* UDP-N-acetylmuramoyl-L-alanyl-gamma-D-glutamyl-L-lysine + D-Alanyl-D-alanine => UDPMurNAc(oyl-L-Ala-D-gamma-Glu-L-Lys-D-Ala-D-Ala). ATP + UDP-N-acetylmuramoyl-L-alanyl-gamma-D-glutamyl-L-lysine + D-Alanyl-D-alanine <=> ADP + Orthophosphate + UDPMurNAc(oyl-L-Ala-D-gamma-Glu-L-Lys-D-Ala-D-Ala) (R04573, EC 6.3.2.10). Catalysed by UDP-N-acetylmuramoyl-tripeptide--D-alanyl-D-alanine ligase: HCR76_07525.
* UDPMurNAc(oyl-L-Ala-D-gamma-Glu-L-Lys-D-Ala-D-Ala) + di-trans,poly-cis-Undecaprenyl phosphate => MurAc(oyl-L-Ala-D-gamma-Glu-L-Lys-D-Ala-D-Ala)-diphospho-undecaprenol. UDPMurNAc(oyl-L-Ala-D-gamma-Glu-L-Lys-D-Ala-D-Ala) + di-trans,poly-cis-Undecaprenyl phosphate <=> UMP + MurAc(oyl-L-Ala-D-gamma-Glu-L-Lys-D-Ala-D-Ala)-diphospho-undecaprenol (R05629, EC 2.7.8.13). Catalysed by phospho-N-acetylmuramoyl-pentapeptide-transferase: HCR76_07530.
* MurAc(oyl-L-Ala-D-gamma-Glu-L-Lys-D-Ala-D-Ala)-diphospho-undecaprenol => Undecaprenyl-diphospho-N-acetylmuramoyl-(N-acetylglucosamine)-L-alanyl-gamma-D-glutamyl-L-lysyl-D-alanyl-D-alanine. MurAc(oyl-L-Ala-D-gamma-Glu-L-Lys-D-Ala-D-Ala)-diphospho-undecaprenol + UDP-N-acetyl-alpha-D-glucosamine <=> Undecaprenyl-diphospho-N-acetylmuramoyl-(N-acetylglucosamine)-L-alanyl-gamma-D-glutamyl-L-lysyl-D-alanyl-D-alanine + UDP (R05662, EC 2.4.1.227). Catalysed by UDP-N-acetylglucosamine--N-acetylmuramyl-(pentapeptide) pyrophosphoryl-undecaprenol N-acetylglucosamine transferase: HCR76_07545.
* UDP-N-acetylmuramoyl-L-alanyl-D-glutamate => UDP-N-acetylmuramoyl-L-alanyl-gamma-D-glutamyl-meso-2,6-diaminopimelate. ATP + UDP-N-acetylmuramoyl-L-alanyl-D-glutamate + meso-2,6-Diaminoheptanedioate <=> ADP + Orthophosphate + UDP-N-acetylmuramoyl-L-alanyl-gamma-D-glutamyl-meso-2,6-diaminopimelate (R02788, EC 6.3.2.13). Catalysed by UDP-N-acetylmuramoyl-L-alanyl-D-glutamate--2,6-diaminopimelate ligase: HCR76_10130.
* UDP-N-acetylmuramoyl-L-alanyl-gamma-D-glutamyl-meso-2,6-diaminopimelate + D-Alanyl-D-alanine => UDP-N-acetylmuramoyl-L-alanyl-D-glutamyl-6-carboxy-L-lysyl-D-alanyl-D-alanine. ATP + UDP-N-acetylmuramoyl-L-alanyl-gamma-D-glutamyl-meso-2,6-diaminopimelate + D-Alanyl-D-alanine <=> ADP + Orthophosphate + UDP-N-acetylmuramoyl-L-alanyl-D-glutamyl-6-carboxy-L-lysyl-D-alanyl-D-alanine (R04617, EC 6.3.2.10). Catalysed by UDP-N-acetylmuramoyl-tripeptide--D-alanyl-D-alanine ligase: HCR76_07525.
* UDP-N-acetylmuramoyl-L-alanyl-D-glutamyl-6-carboxy-L-lysyl-D-alanyl-D-alanine + di-trans,poly-cis-Undecaprenyl phosphate => Undecaprenyl-diphospho-N-acetylmuramoyl-L-alanyl-D-glutamyl-meso-2,6-diaminopimeloyl-D-alanyl-D-alanine. UDP-N-acetylmuramoyl-L-alanyl-D-glutamyl-6-carboxy-L-lysyl-D-alanyl-D-alanine + di-trans,poly-cis-Undecaprenyl phosphate <=> UMP + Undecaprenyl-diphospho-N-acetylmuramoyl-L-alanyl-D-glutamyl-meso-2,6-diaminopimeloyl-D-alanyl-D-alanine (R05630, EC 2.7.8.13). Catalysed by phospho-N-acetylmuramoyl-pentapeptide-transferase: HCR76_07530.
* Undecaprenyl-diphospho-N-acetylmuramoyl-L-alanyl-D-glutamyl-meso-2,6-diaminopimeloyl-D-alanyl-D-alanine => Undecaprenyl-diphospho-N-acetylmuramoyl-(N-acetylglucosamine)-L-alanyl-D-glutamyl-meso-2,6-diaminopimeloyl-D-alanyl-D-alanine. Undecaprenyl-diphospho-N-acetylmuramoyl-L-alanyl-D-glutamyl-meso-2,6-diaminopimeloyl-D-alanyl-D-alanine + UDP-N-acetyl-alpha-D-glucosamine <=> Undecaprenyl-diphospho-N-acetylmuramoyl-(N-acetylglucosamine)-L-alanyl-D-glutamyl-meso-2,6-diaminopimeloyl-D-alanyl-D-alanine + UDP (R05032, EC 2.4.1.227). Catalysed by UDP-N-acetylglucosamine--N-acetylmuramyl-(pentapeptide) pyrophosphoryl-undecaprenol N-acetylglucosamine transferase: HCR76_07545.
* UDP-N-acetyl-3-(1-carboxyvinyl)-D-glucosamine => UDP-N-acetylmuramate. UDP-N-acetylmuramate + NADP+ <=> UDP-N-acetyl-3-(1-carboxyvinyl)-D-glucosamine + NADPH + H+ (R03192, EC 1.3.1.98). Catalysed by UDP-N-acetylmuramate dehydrogenase: HCR76_02810.
* D-Alanine <=> D-Alanyl-D-alanine. ATP + 2 D-Alanine <=> ADP + Orthophosphate + D-Alanyl-D-alanine (R01150, EC 6.3.2.4). Catalysed by D-alanine-D-alanine ligase: HCR76_17430, HCR76_07050, HCR76_12180, HCR76_14490.
* trans,trans-Farnesyl diphosphate => di-trans,poly-cis-Undecaprenyl diphosphate. trans,trans-Farnesyl diphosphate + 8 Isopentenyl diphosphate <=> di-trans,poly-cis-Undecaprenyl diphosphate + 8 Diphosphate (R06447, EC 2.5.1.31). Catalysed by undecaprenyl diphosphate synthase: HCR76_08800.
* di-trans,poly-cis-Undecaprenyl diphosphate => di-trans,poly-cis-Undecaprenyl phosphate. di-trans,poly-cis-Undecaprenyl diphosphate + H2O <=> di-trans,poly-cis-Undecaprenyl phosphate + Orthophosphate (R05627, EC 3.6.1.27). Catalysed by undecaprenyl-diphosphatase: HCR76_07820.

Other genes on the map
* HCR76_07520: penicillin-binding protein 2 [K03587; EC 3.4.16.4]
* HCR76_00245: penicillin-binding protein 2 [K05364]
* HCR76_07360: hypothetical protein [K07258; EC 3.4.16.4]
* dacB (HCR76_11225): D-alanyl-D-alanine carboxypeptidase/D-alanyl-D-alanine-endopeptidase [K07259; EC 3.4.16.4, 3.4.21.-]
* HCR76_14475: M15 family metallopeptidase [K07260; EC 3.4.17.14]
